Organism: Triticum dicoccoides
Source: MapMan bin assignment (PLAZA 5.0)

Scaffold nucleoporin (2):
- TRIDC4AG020300
- TRIDC4BG027290

Scaffold nucleoporin (2):
- LOC119365435 (nuclear pore complex protein NUP88-like)
- TRIDC2AG061950

MapMan bin: Protein translocation > nucleus > nucleocytoplasmic transport > nuclear pore complex (NPC) > linker subcomplex
Identifier: 23.5.1.1.3
Parent bin: Protein translocation > nucleus > nucleocytoplasmic transport > nuclear pore complex (NPC)
Child terms with annotated genes: Protein translocation > nucleus > nucleocytoplasmic transport > nuclear pore complex (NPC) > linker subcomplex > scaffold nucleoporin (NUP93) (2); Protein translocation > nucleus > nucleocytoplasmic transport > nuclear pore complex (NPC) > linker subcomplex > scaffold nucleoporin (NUP88) (2)
